EMBL GEMs Oceanobacillus oncorhynchi Oc5: Folate Metabolism
Organism: Oceanobacillus oncorhynchi Oc5
9 reactions and 9 genes.
The model file names no subsystems; reactions are grouped by the subsystem or pathway that their identifiers have in BiGG, VMH, KEGG or MetaCyc, so a group may be only a fragment of its pathway.

- 2-Amino-4-hydroxy-6-(erythro-1,2,3-trihydroxypropyl)dihydropteridine triphosphate + 3 H2O => Dihydroneopterin + 2 H+ + 3 Phosphate in the cytosol. Alkaline phosphatase  Dihydroneopterin (EC 3.1.3.1), encoded by WP_084612886.1.
- 7,8-Dihydrofolate + Nicotinamide adenine dinucleotide phosphate <=> Nicotinamide adenine dinucleotide phosphate - reduced + Folate in the cytosol. Dihydrofolate reductase, encoded by WP_042534075.1.
- Glycolaldehyde + H2O + Nicotinamide adenine dinucleotide => Glycolate + 2 H+ + Nicotinamide adenine dinucleotide - reduced in the cytosol. Glycolaldehyde dehydrogenase (EC 1.2.1.21), encoded by WP_042531168.1 or WP_042534268.1.
- ATP + 2 Amino 4 hydroxy 6 hydroxymethyl 7 8 dihydropteridine => AMP + H+ + 2 Amino 4 hydroxy 6 hydroxymethyl 7 8 dihydropteridine diphosphate in the cytosol. 2-amino-4-hydroxy-6-hydroxymethyldihydropteridine diphosphokinase, encoded by WP_042528551.1.
- 4-Aminobenzoate + 2 Amino 4 hydroxy 6 hydroxymethyl 7 8 dihydropteridine diphosphate => Dihydropteroate + Diphosphate in the cytosol. Dihydropteroate synthase (EC 2.5.1.15), encoded by WP_042528553.1.
- 5,10-Methylenetetrahydrofolate + Nicotinamide adenine dinucleotide phosphate <=> 5,10-Methenyltetrahydrofolate + Nicotinamide adenine dinucleotide phosphate - reduced in the cytosol. Methylenetetrahydrofolate dehydrogenase (NADP) (EC 1.5.1.5), encoded by WP_042534702.1.
- H2O + 5,10-Methenyltetrahydrofolate <=> 10-Formyltetrahydrofolate + H+ in the cytosol. Methenyltetrahydrofolate cyclohydrolase (EC 3.5.4.9), encoded by WP_042534702.1.
- 10-Formyltetrahydrofolate + H2O => Formate + H+ + 5,6,7,8-Tetrahydrofolate in the cytosol. Formyltetrahydrofolate deformylase (EC 3.5.1.10), encoded by WP_042535773.1.
- 2 H+ + 5,10-Methylenetetrahydrofolate + Nicotinamide adenine dinucleotide phosphate - reduced => 5-Methyltetrahydrofolate + Nicotinamide adenine dinucleotide phosphate in the cytosol. 5 10 methylenetetrahydrofolatereductase  NADPH (EC 1.5.1.20), encoded by WP_042531808.1.

Genes: WP_084612886.1, WP_042534075.1, WP_042528553.1, WP_042535773.1, WP_042531168.1, WP_042534268.1, WP_042528551.1, WP_042534702.1, WP_042531808.1